# Protein modification > phosphorylation > protein serine/threonine phosphatase superfamily > PPM/PP2C Mn/Mg-dependent phosphatase families > clade B phosphatase

Organism: Oryza brachyantha
Source: MapMan bin assignment (PLAZA 5.0)

Genes assigned to this bin (1):
- OB03G23540

Identifier: 18.4.25.2.2
Parent bin: Protein modification > phosphorylation > protein serine/threonine phosphatase superfamily > PPM/PP2C Mn/Mg-dependent phosphatase families
